Organism: Planotetraspora kaengkrachanensis. Proteins placed by automatic annotation (unreviewed entries).

Sub-pathway: dimethylallyl diphosphate from (2E)-4-hydroxy-3-methylbutenyl diphosphate
Step 1 of 1: 4-hydroxy-3-methylbut-2-enyl diphosphate reductase (EC 1.17.7.4). Genes: ispH (Pka01_33710, A0A8J3M695), lytB (Pka01_04850, A0A8J3PQX1)
  isopentenyl diphosphate + 2 oxidized [2Fe-2S]-[ferredoxin] + H2O = (2E)-4-hydroxy-3-methylbut-2-enyl diphosphate + 2 reduced [2Fe-2S]-[ferredoxin] + 2 H(+) [RHEA:24488]
  dimethylallyl diphosphate + 2 oxidized [2Fe-2S]-[ferredoxin] + H2O = (2E)-4-hydroxy-3-methylbut-2-enyl diphosphate + 2 reduced [2Fe-2S]-[ferredoxin] + 2 H(+) [RHEA:24825]

Sub-pathway: dimethylallyl diphosphate from isopentenyl diphosphate
Step 1 of 1: isopentenyl-diphosphate Delta-isomerase (EC 5.3.3.2). Genes: idi (Pka01_42540, A0A8J3PU85)
  isopentenyl diphosphate = dimethylallyl diphosphate [RHEA:23284]

Pathway: dimethylallyl diphosphate biosynthesis (isoprenoid biosynthesis) in Planotetraspora kaengkrachanensis.
